Pathway: Peroxisome - Cuniculiplasma divulgatum
KEGG pathway cdiv04146
Organism: Cuniculiplasma divulgatum (Prokaryotes > Archaea > Thermoplasmatota > Cuniculiplasma)
Genes are placed on KEGG's reference pathway by orthology. The organism may not use every step.
Class: Cellular Processes > Transport and catabolism

Genes:
CPM_1104: acyl-CoA synthetase (AMP-forming)/AMP-acid ligase II [K01897; EC 6.2.1.3]
CPM_0214: isocitrate dehydrogenase [K00031; EC 1.1.1.42]
CPM_0030: superoxide dismutase [K04564; EC 1.15.1.1]
